Organism: Luteimonas yindakuii. Proteins placed by automatic annotation (unreviewed entries).

Member: aconitate hydratase (EC 4.2.1.3); 2-methylisocitrate dehydratase (EC 4.2.1.99). Genes: acnB (E4582_04065, A0A4Z1R539)
  citrate = D-threo-isocitrate [RHEA:10336]
  (2S,3R)-3-hydroxybutane-1,2,3-tricarboxylate = 2-methyl-cis-aconitate + H2O [RHEA:17941]
Member: methylisocitrate lyase (EC 4.1.3.30). Genes: prpB (E4582_07235, A0A4Z1RIL6)
  (2S,3R)-3-hydroxybutane-1,2,3-tricarboxylate = pyruvate + succinate [RHEA:16809]

Pathway: propanoate degradation (organic acid metabolism) in Luteimonas yindakuii.
